Chloroalkane and chloroalkene degradation - Streptococcus parasuis
KEGG pathway spab00625
Organism: Streptococcus parasuis (Prokaryotes > Bacteria > Bacilli > Streptococcus)
Genes are placed on KEGG's reference pathway by orthology. The organism may not use every step.
Class: Metabolism > Xenobiotics biodegradation and metabolism

[Reactions]
  trans-3-Chloro-2-propene-1-ol => trans-3-Chloroallyl aldehyde. trans-3-Chloro-2-propene-1-ol + NAD+ <=> trans-3-Chloroallyl aldehyde + NADH + H+ (R05233, EC 1.1.1.1). Catalysed by acetaldehyde dehydrogenase / alcohol dehydrogenase: adhE (KQ224_08370).
  cis-3-Chloro-2-propene-1-ol => cis-3-Chloroallyl aldehyde. cis-3-Chloro-2-propene-1-ol + NAD+ <=> cis-3-Chloroallyl aldehyde + NADH + H+ (R05234, EC 1.1.1.1). Catalysed by acetaldehyde dehydrogenase / alcohol dehydrogenase: adhE.
